Glyoxylate and dicarboxylate metabolism in Coprococcus hominis (ex Arizal et al. 2022)
Subsystem of 2763670.3 (emmamglass/ProbioticsAndWomensHealth), a genome-scale metabolic model of Coprococcus hominis (ex Arizal et al. 2022). It holds 4 reactions and 8 genes.
The model file names no subsystems; reactions are grouped by the subsystem or pathway that their identifiers have in BiGG, VMH, KEGG or MetaCyc, so a group may be only a fragment of its pathway.
Identifiers like ere:EUBREC_0355 are KEGG genes, often of other species, which seem to stand in for this genome's matching genes.

1. Phosphoglycolate Phosphatase, Glyoxysomal, EC 3.1.3.18
   2-Phosphoglycolate + H2O -> Phosphate + Glycolate  (cytosol)
   Genes: ere:EUBREC_0355 or paee:R70331_14850 or rix:RO1_03790 or bpb:bpr_I0670 or eel:EUBELI_00440

2. 1,2-Ethanediol:Nad+ Oxidoreductase, EC 1.1.1.77
   1,2-Ethanediol + NAD <-> NADH + H+ + Glycolaldehyde  (cytosol)
   Genes: bprs:CK3_09620

3. Formyltetrahydrofolate Hydrolase, EC 3.5.1.10
   H2O + 10-Formyltetrahydrofolate <-> Formate + H+ + Tetrahydrofolate  (cytosol)
   Genes: hae:halTADL_3051

4. Nad+ Oxidoreductase, EC 1.17.1.9, 1.2.1.2
   NAD + Formate -> NADH + CO2  (cytosol)
   Genes: mff:MFFC18_30690